MapMan bin: Protein biosynthesis > translation elongation > eEF5 poly-P/G elongation factor activity
Species: Populus trichocarpa
Database: MapMan bin assignment (PLAZA 5.0)
Identifier: 17.5.3
Parent bin: Protein biosynthesis > translation elongation
Child terms with annotated genes: Protein biosynthesis > translation elongation > eEF5 poly-P/G elongation factor activity > poly-P/G elongation factor (eEF5/eIF5A) (4); Protein biosynthesis > translation elongation > eEF5 poly-P/G elongation factor activity > regulatory eEF5 hypusination (3)

Protein biosynthesis > translation elongation > eEF5 poly-P/G elongation factor activity > poly-P/G elongation factor (eEF5/eIF5A) (4):
LOC7465957, LOC7489445, LOC7498196, Potri.010G162800

Protein biosynthesis > translation elongation > eEF5 poly-P/G elongation factor activity > regulatory eEF5 hypusination (3):
- LOC7454337 (deoxyhypusine hydroxylase)
- LOC7462832 (deoxyhypusine synthase)
- LOC7471983 (deoxyhypusine hydroxylase)
